Organism: Miscanthus sinensis
Source: MapMan bin assignment (PLAZA 5.0)

MUS81-dependent (6):
Misin05G394500, Misin05G394600, Misin06G404300, Misin06G404400, Misin11G236200, Misin12G249600

MUS81-independent (11):
Misin03G012600, Misin03G330800, Misin04G030900, Misin04G353900, Misin07G009900, Misin08G007000, Misin18G081300, Misin18G182500, Misin19G059000, MisinT341600, MisinT552000

Holliday junction resolvase (2):
Misin03G244500, Misin04G252100

Holliday junction resolvase (1):
Misin07G198400

MapMan bin: Cell cycle organisation > mitosis and meiosis > meiotic recombination > meiotic crossover > class II interference-insensitive crossover pathway
Identifier: 13.3.5.5.2
Parent bin: Cell cycle organisation > mitosis and meiosis > meiotic recombination > meiotic crossover
Child terms with annotated genes: Cell cycle organisation > mitosis and meiosis > meiotic recombination > meiotic crossover > class II interference-insensitive crossover pathway > MUS81-dependent pathway (6); Cell cycle organisation > mitosis and meiosis > meiotic recombination > meiotic crossover > class II interference-insensitive crossover pathway > MUS81-independent pathway (11); Cell cycle organisation > mitosis and meiosis > meiotic recombination > meiotic crossover > class II interference-insensitive crossover pathway > Holliday junction resolvase (GEN1) (2); Cell cycle organisation > mitosis and meiosis > meiotic recombination > meiotic crossover > class II interference-insensitive crossover pathway > Holliday junction resolvase (SEND1) (1)
